# misc > acid and other phosphatases

Organism: Chlamydomonas reinhardtii
Source: MapMan bin assignment (MapMan 3, JGI v5.5)

Genes assigned to this bin (19):
CHLRE_03g146207v5, CHLRE_03g171600v5, CHLRE_06g249800v5, CHLRE_06g259650v5, CHLRE_06g272350v5, CHLRE_06g272400v5, CHLRE_06g295250v5, CHLRE_07g323850v5, CHLRE_07g323900v5, CHLRE_10g436500v5, CHLRE_11g468500v5, CHLRE_11g476700v5, CHLRE_12g487150v5, CHLRE_12g500200v5, CHLRE_13g564000v5, CHLRE_13g568600v5, CHLRE_13g578350v5, CHLRE_16g672250v5, CHLRE_16g686500v5

Identifier: 26.13
Parent bin: "misc
